Pyrimidine metabolism - Balaenoptera musculus (blue whale)
KEGG pathway bmus00240
Organism: Balaenoptera musculus (blue whale) (Eukaryotes > Animals > Mammals > Artiodactyla)
The steps and any description are KEGG's general ones. This genome's genes are matched to them by orthology.
Class: Metabolism > Nucleotide metabolism

[Pyrimidine degradation, uracil => beta-alanine, thymine => 3-aminoisobutanoate (module M00046, complete in this genome)]
1) Uracil <=> 5,6-Dihydrouracil. 5,6-Dihydrouracil + NADP+ <=> Uracil + NADPH + H+ (R00978, EC 1.3.1.2). Catalysed by dihydropyrimidine dehydrogenase (NADP+): DPYD (118881008).
2) 5,6-Dihydrouracil <=> 3-Ureidopropionate. 5,6-Dihydrouracil + H2O <=> 3-Ureidopropionate (R02269, EC 3.5.2.2). Catalysed by dihydropyrimidinase: DPYS (118883814).
3) 3-Ureidopropionate => beta-Alanine. 3-Ureidopropionate + H2O <=> beta-Alanine + CO2 + Ammonia (R00905, EC 3.5.1.6). Catalysed by beta-ureidopropionase: UPB1 (118880217).
4) New starting compound: Thymine <=> (R)-5,6-Dihydrothymine. (R)-5,6-Dihydrothymine + NADP+ <=> Thymine + NADPH + H+ (R01415, EC 1.3.1.2). Catalysed by dihydropyrimidine dehydrogenase (NADP+): DPYD.
5) (R)-5,6-Dihydrothymine <=> (R)-3-Ureidoisobutyrate. (R)-5,6-Dihydrothymine + H2O <=> (R)-3-Ureidoisobutyrate (R03055, EC 3.5.2.2). Catalysed by dihydropyrimidinase: DPYS.
6) (R)-3-Ureidoisobutyrate => (R)-3-Amino-2-methylpropanoate. (R)-3-Ureidoisobutyrate + H2O <=> (R)-3-Amino-2-methylpropanoate + CO2 + Ammonia (R04666, EC 3.5.1.6). Catalysed by beta-ureidopropionase: UPB1.

[Pyrimidine deoxyribonucleotide biosynthesis, UDP => dTTP (module M00938, complete in this genome)]
1) UDP => dUDP. dUDP + Thioredoxin disulfide + H2O <=> Thioredoxin + UDP (R02018, EC 1.17.4.1). Catalysed by ribonucleoside-diphosphate reductase subunit M1: RRM1 (118899367); ribonucleoside-diphosphate reductase subunit M2: RRM2B (118883704), 118897756, RRM2 (118906419).
2) dUDP <=> dUTP. ATP + dUDP <=> ADP + dUTP (R02331, EC 2.7.4.6). Catalysed by nucleoside-diphosphate kinase: NME3 (118881167), NME4 (118881967), NME1 (118886977), NME7 (118892856), NME6 (118903189); adenylate/nucleoside-diphosphate kinase: AK9 (118905308).
3) dUTP => dUMP. dUTP + H2O <=> dUMP + Diphosphate (R02100, EC 3.6.1.23). Catalysed by dUTP diphosphatase: 118881153, 118886548, DUT (118890329), 118904260.
4) dUMP => dTMP. dUMP + 5,10-Methylenetetrahydrofolate <=> Dihydrofolate + dTMP (R02101, EC 2.1.1.45). Catalysed by thymidylate synthase: TYMS (118879861), 118901166.
5) dTMP => dTDP. ATP + dTMP <=> ADP + dTDP (R02094, EC 2.7.4.9). Catalysed by dTMP kinase: DTYMK (118898269).
6) dTDP <=> dTTP. ATP + dTDP <=> ADP + dTTP (R02093, EC 2.7.4.6). Catalysed by nucleoside-diphosphate kinase: NME3, NME4, NME1, NME7, NME6; adenylate/nucleoside-diphosphate kinase: AK9.

[Pyrimidine ribonucleotide biosynthesis, UMP => UDP/UTP,CDP/CTP (module M00052, complete in this genome)]
1) UMP <=> UDP. ATP + UMP <=> ADP + UDP (R00158, EC 2.7.4.14). Catalysed by UMP-CMP kinase: CMPK1 (118881835); UMP-CMP kinase 2, mitochondrial: CMPK2 (118906459).
2) UDP <=> UTP. ATP + UDP <=> ADP + UTP (R00156, EC 2.7.4.6). Catalysed by nucleoside-diphosphate kinase: NME3, NME4, NME1, NME7, NME6; adenylate/nucleoside-diphosphate kinase: AK9.
3) UTP => CTP. ATP + UTP + Ammonia <=> ADP + Orthophosphate + CTP (R00571, EC 6.3.4.2). Catalysed by CTP synthase: CTPS2 (118888544), CTPS1 (118902928). Alternatively: ATP + UTP + L-Glutamine + H2O <=> ADP + Orthophosphate + CTP + L-Glutamate (R00573, EC 6.3.4.2). Catalysed by CTP synthase: CTPS2, CTPS1.
4) CTP <=> CDP. ATP + CDP <=> ADP + CTP (R00570, EC 2.7.4.6). Catalysed by nucleoside-diphosphate kinase: NME3, NME4, NME1, NME7, NME6; adenylate/nucleoside-diphosphate kinase: AK9.

[Deoxyribonucleotide biosynthesis, ADP/GDP/CDP/UDP => dATP/dGTP/dCTP/dUTP (module M00053, complete in this genome)]
1) ADP => dADP. dADP + Thioredoxin disulfide + H2O <=> Thioredoxin + ADP (R02017, EC 1.17.4.1). Catalysed by ribonucleoside-diphosphate reductase subunit M1: RRM1; ribonucleoside-diphosphate reductase subunit M2: RRM2B, 118897756, RRM2.
2) dADP => dATP. ATP + dADP <=> ADP + dATP (R01137, EC 2.7.4.6). Catalysed by nucleoside-diphosphate kinase: NME3, NME4, NME1, NME7, NME6; adenylate/nucleoside-diphosphate kinase: AK9.
3) New starting compound: GDP => dGDP. dGDP + Thioredoxin disulfide + H2O <=> GDP + Thioredoxin (R02019, EC 1.17.4.1). Catalysed by ribonucleoside-diphosphate reductase subunit M1: RRM1; ribonucleoside-diphosphate reductase subunit M2: RRM2B, 118897756, RRM2.
4) dGDP => dGTP. ATP + dGDP <=> ADP + dGTP (R01857, EC 2.7.4.6). Catalysed by nucleoside-diphosphate kinase: NME3, NME4, NME1, NME7, NME6; adenylate/nucleoside-diphosphate kinase: AK9.
5) New starting compound: CDP => dCDP. dCDP + Thioredoxin disulfide + H2O <=> Thioredoxin + CDP (R02024, EC 1.17.4.1). Catalysed by ribonucleoside-diphosphate reductase subunit M1: RRM1; ribonucleoside-diphosphate reductase subunit M2: RRM2B, 118897756, RRM2.
6) dCDP <=> dCTP. ATP + dCDP <=> ADP + dCTP (R02326, EC 2.7.4.6). Catalysed by nucleoside-diphosphate kinase: NME3, NME4, NME1, NME7, NME6; adenylate/nucleoside-diphosphate kinase: AK9.
7) New starting compound: UDP => dUDP. Reaction R02018 (RRM1, RRM2B, 118897756, RRM2), as in step 1 of module M00938.
8) dUDP <=> dUTP. Reaction R02331 (NME3, NME4, NME1, NME7, NME6, AK9), as in step 2 of module M00938.

[De novo pyrimidine biosynthesis, glutamine (+ PRPP) => UMP (module M00051, partly present)]
1) L-Glutamine => Carbamoyl phosphate. 2 ATP + L-Glutamine + HCO3- + H2O <=> 2 ADP + Orthophosphate + L-Glutamate + Carbamoyl phosphate (R00575, EC 6.3.5.5). Catalysed by carbamoyl-phosphate synthase / aspartate carbamoyltransferase / dihydroorotase: CAD (118905812).
2) Carbamoyl phosphate => N-Carbamoyl-L-aspartate. Carbamoyl phosphate + L-Aspartate <=> Orthophosphate + N-Carbamoyl-L-aspartate (R01397, EC 2.1.3.2). Catalysed by carbamoyl-phosphate synthase / aspartate carbamoyltransferase / dihydroorotase: CAD.
3) N-Carbamoyl-L-aspartate <=> (S)-Dihydroorotate. (S)-Dihydroorotate + H2O <=> N-Carbamoyl-L-aspartate (R01993, EC 3.5.2.3). Catalysed by carbamoyl-phosphate synthase / aspartate carbamoyltransferase / dihydroorotase: CAD.
4) (S)-Dihydroorotate <=> Orotate. (S)-Dihydroorotate + Quinone <=> Orotate + Hydroquinone (R01868, EC 1.3.5.2). Catalysed by dihydroorotate dehydrogenase: DHODH (118885409).
5) Orotate + 5-Phospho-alpha-D-ribose 1-diphosphate <=> Orotidine 5'-phosphate. Orotidine 5'-phosphate + Diphosphate <=> Orotate + 5-Phospho-alpha-D-ribose 1-diphosphate (R01870, EC 2.4.2.10). Catalysed by uridine monophosphate synthetase: UMPS (118894991).
6) Orotidine 5'-phosphate => UMP. Orotidine 5'-phosphate <=> UMP + CO2 (R00965, EC 4.1.1.23). Catalysed by uridine monophosphate synthetase: UMPS.

[Further reactions]
  UMP => Uridine. UMP + H2O <=> Uridine + Orthophosphate (R00963, EC 3.1.3.5). Catalysed by 5'-nucleotidase: NT5C1A (118880249), NT5C2 (118882444), NT5C (118886409), NT5M (118887294), 118906294; 5'-nucleotidase: NT5E (118904896).
  Uridine => UMP. ATP + Uridine <=> ADP + UMP (R00964, EC 2.7.1.48). Catalysed by uridine kinase: UCKL1 (118880796), UCK1 (118896736), UCK2 (118903091).
  Uridine => UMP. UTP + Uridine <=> UDP + UMP (R00967). Catalysed by uridine kinase: UCKL1, UCK1, UCK2.
  Uridine => UMP. GTP + Uridine <=> GDP + UMP (R00968, EC 2.7.1.48). Catalysed by uridine kinase: UCKL1, UCK1, UCK2.
  Uridine => UMP. ITP + Uridine <=> IDP + UMP (R00970). Catalysed by uridine kinase: UCKL1, UCK1, UCK2.
  Uridine <=> Uracil. Uridine + Orthophosphate <=> Uracil + alpha-D-Ribose 1-phosphate (R01876, EC 2.4.2.3). Catalysed by uridine phosphorylase: UPP2 (118897839), UPP1 (118900871).
  Uridine => UMP. dGTP + Uridine <=> dGDP + UMP (R01880). Catalysed by uridine kinase: UCKL1, UCK1, UCK2.
  Uridine => UMP. dTTP + Uridine <=> dTDP + UMP (R02097). Catalysed by uridine kinase: UCKL1, UCK1, UCK2.
  Uridine => UMP. dCTP + Uridine <=> dCDP + UMP (R02327). Catalysed by uridine kinase: UCKL1, UCK1, UCK2.
  Uridine => UMP. dUTP + Uridine <=> dUDP + UMP (R02332). Catalysed by uridine kinase: UCKL1, UCK1, UCK2.
  UDP => UMP. UDP + H2O <=> UMP + Orthophosphate (R00155, EC 3.6.1.5, 3.6.1.6). Catalysed by apyrase: ENTPD1 (118882986), ENTPD8 (118896646), ENTPD3 (118903074); ectonucleoside triphosphate diphosphohydrolase 5/6: ENTPD6 (118881908), ENTPD5 (118890301); soluble calcium-activated nucleotidase 1: CANT1 (118887257); ectonucleoside triphosphate diphosphohydrolase 4: ENTPD4 (118896708).
  dUMP => dUDP. ATP + dUMP <=> ADP + dUDP (R02098, EC 2.7.4.9). Catalysed by dTMP kinase: DTYMK.
  dUMP => Deoxyuridine. dUMP + H2O <=> Deoxyuridine + Orthophosphate (R02102, EC 3.1.3.5, 3.1.3.89). Catalysed by 5'-nucleotidase: NT5C1A, NT5C2, NT5C, NT5M, 118906294; 5'-deoxynucleotidase: HDDC2 (118905496); 5'-nucleotidase: NT5E.
  Deoxyuridine => dUMP. ATP + Deoxyuridine <=> ADP + dUMP (R02099, EC 2.7.1.21). Catalysed by thymidine kinase: TK2 (118885835), TK1 (118886130).
  Deoxyuridine <=> Uracil. Deoxyuridine + Orthophosphate <=> Uracil + 2-Deoxy-D-ribose 1-phosphate (R02484, EC 2.4.2.3). Catalysed by uridine phosphorylase: UPP2, UPP1.
  dTMP => Thymidine. dTMP + H2O <=> Thymidine + Orthophosphate (R01569, EC 3.1.3.5, 3.1.3.89). Catalysed by 5'-nucleotidase: NT5C1A, NT5C2, NT5C, NT5M, 118906294; 5'-deoxynucleotidase: HDDC2; 5'-nucleotidase: NT5E.
  Thymidine => dTMP. ATP + Thymidine <=> ADP + dTMP (R01567, EC 2.7.1.21). Catalysed by thymidine kinase: TK2, TK1.
  dTDP => dTMP. dTDP + H2O <=> dTMP + Orthophosphate (R02092, EC 3.6.1.5). Catalysed by apyrase: ENTPD1, ENTPD8, ENTPD3.
  dTTP => dTDP. dTTP + H2O <=> dTDP + Orthophosphate (R02095, EC 3.6.1.5). Catalysed by apyrase: ENTPD1, ENTPD8, ENTPD3.
  dTTP => dTMP. dTTP + H2O <=> dTMP + Diphosphate (R11323, EC 3.6.1.9, 3.6.1.-). Catalysed by ectonucleotide pyrophosphatase/phosphodiesterase family member 1/3: ENPP1 (118904948), ENPP3 (118904949); putative bifunctional nucleoside triphosphate pyrophosphatase / methyltransferase: ASMTL (118888924).
  UTP => UDP. UTP + H2O <=> UDP + Orthophosphate (R00159, EC 3.6.1.5). Catalysed by apyrase: ENTPD1, ENTPD8, ENTPD3.
  UTP => UMP. UTP + H2O <=> UMP + Diphosphate (R00662, EC 3.6.1.9, 3.6.1.-). Catalysed by ectonucleotide pyrophosphatase/phosphodiesterase family member 1/3: ENPP1, ENPP3; putative bifunctional nucleoside triphosphate pyrophosphatase / methyltransferase: ASMTL.
  CTP => CMP. CTP + H2O <=> CMP + Diphosphate (R00515, EC 3.6.1.9, 3.6.1.-). Catalysed by ectonucleotide pyrophosphatase/phosphodiesterase family member 1/3: ENPP1, ENPP3; putative bifunctional nucleoside triphosphate pyrophosphatase / methyltransferase: ASMTL.
  Cytidine => CMP. ATP + Cytidine <=> ADP + CMP (R00513, EC 2.7.1.48). Catalysed by uridine kinase: UCKL1, UCK1, UCK2.
  CMP => Cytidine. CMP + H2O <=> Cytidine + Orthophosphate (R00511, EC 3.1.3.5, 3.1.3.91). Catalysed by 5'-nucleotidase: NT5C1A, NT5C2, NT5C, NT5M, 118906294; 5'-nucleotidase: NT5E; 7-methylguanosine nucleotidase: NT5C3B (118887523), NT5C3A (118901017).
  Cytidine => CMP. UTP + Cytidine <=> UDP + CMP (R00516). Catalysed by uridine kinase: UCKL1, UCK1, UCK2.
  CMP <=> CDP. ATP + CMP <=> ADP + CDP (R00512, EC 2.7.4.14). Catalysed by UMP-CMP kinase: CMPK1; UMP-CMP kinase 2, mitochondrial: CMPK2.
  CDP => CMP. CDP + H2O <=> CMP + Orthophosphate (R00514, EC 3.6.1.5). Catalysed by apyrase: ENTPD1, ENTPD8, ENTPD3.
  dCTP => dCMP. dCTP + H2O <=> dCMP + Diphosphate (R01668, EC 3.6.1.12). Catalysed by dCTP diphosphatase: DCTPP1 (118881881).
  dCMP => dUMP. dCMP + H2O <=> dUMP + Ammonia (R01663, EC 3.5.4.12). Catalysed by dCMP deaminase: DCTD (118888008), 118890506.
  dCMP => Deoxycytidine. dCMP + H2O <=> Deoxycytidine + Orthophosphate (R01664, EC 3.1.3.5, 3.1.3.89). Catalysed by 5'-nucleotidase: NT5C1A, NT5C2, NT5C, NT5M, 118906294; 5'-deoxynucleotidase: HDDC2; 5'-nucleotidase: NT5E.
  Deoxycytidine => dCMP. ATP + Deoxycytidine <=> ADP + dCMP (R01666, EC 2.7.1.74). Catalysed by deoxycitidine/deoxyadenosine/deoxyguanosine kinase: DCK (118896162).
  dCMP <=> dCDP. ATP + dCMP <=> ADP + dCDP (R01665, EC 2.7.4.14). Catalysed by UMP-CMP kinase: CMPK1; UMP-CMP kinase 2, mitochondrial: CMPK2.
  2'-Deoxy-5-hydroxymethylcytidine-5'-diphosphate => 2'-Deoxy-5-hydroxymethylcytidine-5'-triphosphate. 2'-Deoxy-5-hydroxymethylcytidine-5'-diphosphate + ATP <=> 2'-Deoxy-5-hydroxymethylcytidine-5'-triphosphate + ADP (R00139, EC 2.7.4.6). Catalysed by nucleoside-diphosphate kinase: NME3, NME4, NME1, NME7, NME6.
  Deoxycytidine => Deoxyuridine. Deoxycytidine + H2O <=> Deoxyuridine + Ammonia (R02485, EC 3.5.4.5). Catalysed by cytidine deaminase: CDA (118905116).
  Cytidine => CMP. GTP + Cytidine <=> GDP + CMP (R00517, EC 2.7.1.48). Catalysed by uridine kinase: UCKL1, UCK1, UCK2.
  Cytidine => CMP. dATP + Cytidine <=> dADP + CMP (R01548). Catalysed by uridine kinase: UCKL1, UCK1, UCK2.
  Cytidine => Uridine. Cytidine + H2O <=> Uridine + Ammonia (R01878, EC 3.5.4.5). Catalysed by cytidine deaminase: CDA.
  Cytidine => CMP. dGTP + Cytidine <=> dGDP + CMP (R02091). Catalysed by uridine kinase: UCKL1, UCK1, UCK2.
  Cytidine => CMP. dCTP + Cytidine <=> dCDP + CMP (R02371). Catalysed by uridine kinase: UCKL1, UCK1, UCK2.
  Cytidine => CMP. dUTP + Cytidine <=> dUDP + CMP (R02372). Catalysed by uridine kinase: UCKL1, UCK1, UCK2.
  CTP => CDP. CTP + H2O <=> CDP + Orthophosphate (R00569, EC 3.6.1.5). Catalysed by apyrase: ENTPD1, ENTPD8, ENTPD3.
  P1,P4-Bis(5'-uridyl) tetraphosphate => UTP. P1,P4-Bis(5'-uridyl) tetraphosphate + H2O <=> UTP + UMP (R00969, EC 3.6.1.17). Catalysed by bis(5'-nucleosidyl)-tetraphosphatase: NUDT2 (118896506).

[Modules complete in this genome]
  Pyrimidine degradation, uracil => beta-alanine, thymine => 3-aminoisobutanoate (M00046)
  Pyrimidine ribonucleotide biosynthesis, UMP => UDP/UTP,CDP/CTP (M00052)
  Deoxyribonucleotide biosynthesis, ADP/GDP/CDP/UDP => dATP/dGTP/dCTP/dUTP (M00053)
  Pyrimidine deoxyribonucleotide biosynthesis, UDP => dTTP (M00938)
